C4 photosynthetic carbon assimilation cycle, PEPCK type

Organism: Fragaria vesca subsp. Vesca
Source: Fvesca_vescaCyc enzyme list, placed on PMN pathways by enzyme name (computationally predicted pathway/genome database)

Reactions in order:
1. pyruvate + L-glutamate <=> L-alanine + 2-oxoglutarate (EC 2.6.1.2; ALANINE-AMINOTRANSFERASE-RXN)
   no enzyme is linked to this step in the database
   follows step 3
2. L-alanine => L-alanine [out] (TRANS-RXN-399)
   no enzyme is linked to this step in the database
3. 2-oxoglutarate + L-alanine <=> L-glutamate + pyruvate (EC 2.6.1.2; RXN-13698)
   no enzyme is linked to this step in the database
   follows step 1
4. pyruvate + phosphate + ATP <=> H+ + phosphoenolpyruvate + AMP + diphosphate (EC 2.7.9.1; PYRUVATEORTHOPHOSPHATE-DIKINASE-RXN)
   enzyme: pyruvate phosphate dikinase, encoded by FvH4_4g16670
5. phosphoenolpyruvate => phosphoenolpyruvate [out] (TRANS-RXN-400)
   no enzyme is linked to this step in the database
6. phosphoenolpyruvate + hydrogen carbonate => phosphate + oxaloacetate (EC 4.1.1.31; PEPCARBOX-RXN)
   enzyme: phosphoenolpyruvate carboxylase, encoded by FvH4_2g28670, FvH4_3g18430, FvH4_4g28350, FvH4_6g27390, FvH4_6g33320
   follows step 4
7. oxaloacetate + L-glutamate <=> L-aspartate + 2-oxoglutarate (EC 2.6.1.1; ASPAMINOTRANS-RXN)
   enzyme: aspartate transaminase, encoded by FvH4_2g36020, FvH4_2g36030, FvH4_2g40770, FvH4_7g28260, FvH4_1g21500, FvH4_6g27650
   follows step 9
8. L-aspartate => L-aspartate [out] (TRANS-RXN-373)
   no enzyme is linked to this step in the database
9. L-aspartate + 2-oxoglutarate <=> L-glutamate + oxaloacetate (EC 2.6.1.1; RXN-13697)
   no enzyme is linked to this step in the database
   follows step 7
10. H+ + NADPH + oxaloacetate <=> (S)-malate + NADP+ (EC 1.1.1.82; MALATE-DEHYDROGENASE-NADP+-RXN)
   enzyme: malate dehydrogenase (NADP), encoded by FvH4_7g06530
   follows step 6
11. (S)-malate => (S)-malate [out] (TRANS-RXN-374)
   no enzyme is linked to this step in the database
12. (S)-malate + NADP+ => pyruvate + CO2 + NADPH (EC 1.1.1.40; MALIC-NADP-RXN)
   enzyme: malate dehydrogenase, encoded by FvH4_2g35330, FvH4_7g06530, FvH4_3g14020, FvH4_3g18670, FvH4_4g02460, FvH4_4g03630, FvH4_5g14890, FvH4_1g06000, FvH4_1g18690, FvH4_2g02490, FvH4_2g02530, FvH4_6g32330
   follows step 10
13. oxaloacetate + ATP <=> CO2 + phosphoenolpyruvate + ADP (EC 4.1.1.49; PEPCARBOXYKIN-RXN)
   enzyme: phosphoenolpyruvate carboxykinase (ATP), encoded by FvH4_7g04810, FvH4_4g10540, FvH4_5g33740, FvH4_1g18831, FvH4_1g18850, FvH4_1g24561, FvH4_1g24570
   follows step 9, 6
14. CO2 + H2O <=> hydrogen carbonate + H+ (EC 4.2.1.1; RXN0-5224)
   no enzyme is linked to this step in the database
   follows step 12

Genes (31): FvH4_4g16670, FvH4_2g28670, FvH4_3g18430, FvH4_4g28350, FvH4_6g27390, FvH4_6g33320, FvH4_2g36020, FvH4_2g36030, FvH4_2g40770, FvH4_7g28260, FvH4_1g21500, FvH4_6g27650, FvH4_7g06530, FvH4_2g35330, FvH4_3g14020, FvH4_3g18670, FvH4_4g02460, FvH4_4g03630, FvH4_5g14890, FvH4_1g06000, FvH4_1g18690, FvH4_2g02490, FvH4_2g02530, FvH4_6g32330, FvH4_7g04810, FvH4_4g10540, FvH4_5g33740, FvH4_1g18831, FvH4_1g18850, FvH4_1g24561, FvH4_1g24570

Identifier: PWY-7117
Synonyms: C4 photosynthesis, PEPCK type
Pathway class: Photosynthesis
Expected taxonomic range: Magnoliopsida; Poaceae
Expected taxonomic range: Poaceae
References: PMID 17337522, 8215437, 20188622

Summary (from the reference record of this pathway):
RUBISCO (ribulose bisphosphate carboxylase/oxygenase) has both carboxylase (photosynthetic CO2 fixation) and oxygenase (photorespiration) activities. The carboxylase activity requires high CO2/O2 ratio to fix CO2, whereas the oxygenase activity acts at a decreased CO2/O2 ratio. At the time when RUBISCO first evolved, atmospheric CO2 concentration was very high and favored its carboxylase activity. However, later in evolution, atmospheric O2 began to rise and RUBISCO's oxygenase activity increased while carboxylase activity decreased. At current CO2 levels, photorespiration can reduce photosynthesis by more than 40%. C4 plants have evolved to respond to lowered CO2 level. The C4 photosynthetic carbon assimilation cycle depends on a specific Kranz anatomy to transport CO2 from the mesophyll cells to bundle sheath cells via C4 acids. Once inside the bundle sheath cells, CO2 is released from the C4 acids and thus generates a much higher concentration of CO2 to achieve a suppression of photorespiration and maximization of photosynthesis. There are at least three variations of the C4 photosynthetic carbon assimilation cycle in plants, namely the NADP-ME, NAD-ME, or PEPCK type. The major difference between the NADP- and NAD-ME types is the cosubstrate (NADP v.s. NAD) used by the malic enzyme that releases CO2 from malate. The PEPCK type employs a phosphoenolpyruvate carboxykinase to release CO2 from the C4 acid oxaloacetate (OAA). Depicted here is the PEPCK (phosphoenolpyruvate carboxykinase) variant. Note that the pathway spans two cell types, mesophyll and bundle sheath. The initial CO2 fixation occurs in the mesophyll cells in the form of OAA which is subsequently converted to aspartate. Aspartate enters the bundle sheath cells and is converted to back to OAA. Inside the bundle sheathe cells CO2 is released from OAA by PEPCK. Pyruvate reenters the mesophyll cells and replenishes phosphoenolpyruvate. While not all OAAs initially formed in the mesophyll cells following carbon fixation are converted to aspartate. Some are converted to malate. Malate enters the bundle sheath cells and releases CO2 by a malic enzyme, similar to the NAD-ME C4 pathway. The major reason for a NAD-ME portion of C4 pathway in the PEPCK type is to provide NADH in the bundle sheath cells [PMID 20188622]. NADH can be used for the production of ATP that is required to drive the PEPCK reaction.
